# Propanoate metabolism - Acinetobacter portensis
KEGG pathway apot00640
Organism: Acinetobacter portensis (Prokaryotes > Bacteria > other Gammaproteobacteria > Acinetobacter)
Projected from a reference pathway through KEGG orthologs, so not all of it need apply to this organism.
Class: Metabolism > Carbohydrate metabolism

Methylcitrate cycle (module M00982, complete in this genome):
Step 1: Oxaloacetate + Propanoyl-CoA <=> 2-Methylcitrate. 2-Methylcitrate + CoA <=> Propanoyl-CoA + Oxaloacetate + H2O (R00931, EC 2.3.3.5). Catalysed by 2-methylcitrate synthase: prpC (MZO21_06720).
Step 2: 2-Methylcitrate => 2-Methyl-trans-aconitate. 2-Methylcitrate <=> 2-Methyl-trans-aconitate + H2O (R11263, EC 4.2.1.117). Catalysed by 2-methylcitrate dehydratase (2-methyl-trans-aconitate forming): acnD (MZO21_02935).
Step 3: 2-Methyl-trans-aconitate <=> (Z)-But-2-ene-1,2,3-tricarboxylate (R11264, EC 5.3.3.-). Catalysed by 2-methylaconitate isomerase: prpF (MZO21_03430).
Step 4: (Z)-But-2-ene-1,2,3-tricarboxylate <=> (2S,3R)-3-Hydroxybutane-1,2,3-tricarboxylate. (2S,3R)-3-Hydroxybutane-1,2,3-tricarboxylate <=> (Z)-But-2-ene-1,2,3-tricarboxylate + H2O (R04425, EC 4.2.1.99). Catalysed by aconitate hydratase 2 / 2-methylisocitrate dehydratase: MZO21_06665.
Step 5: (2S,3R)-3-Hydroxybutane-1,2,3-tricarboxylate <=> Succinate. (2S,3R)-3-Hydroxybutane-1,2,3-tricarboxylate <=> Pyruvate + Succinate (R00409, EC 4.1.3.30). Catalysed by isocitrate/methylisocitrate lyase: MZO21_04055; methylisocitrate lyase: prpB (MZO21_06725).
Step 6: Succinate => Fumarate. Quinone + Succinate <=> Hydroquinone + Fumarate (R02164, EC 1.3.5.1). Catalysed by succinate dehydrogenase flavoprotein subunit: MZO21_09070; succinate dehydrogenase iron-sulfur subunit: MZO21_09065; succinate dehydrogenase cytochrome b subunit: sdhC (MZO21_09080); succinate dehydrogenase membrane anchor subunit: sdhD (MZO21_09075).
Step 7: Fumarate => (S)-Malate. (S)-Malate <=> Fumarate + H2O (R01082, EC 4.2.1.2). Catalysed by fumarate hydratase, class I: MZO21_10640; fumarate hydratase, class II: fumC (MZO21_06610).
Step 8: (S)-Malate => Oxaloacetate. (S)-Malate + NAD+ <=> Oxaloacetate + NADH + H+ (R00342, EC 1.1.1.37). Catalysed by malate dehydrogenase: MZO21_02160. Alternatively: (S)-Malate + Quinone <=> Oxaloacetate + Hydroquinone (R00361, EC 1.1.5.4). Catalysed by malate dehydrogenase (quinone): mqo (MZO21_06650), mqo (MZO21_14610).

Dimethylsulfoniopropionate (DMSP) degradation, cleavage pathway, DMSP => acetyl-CoA (module M00991, partly present):
Step 1: S,S-Dimethyl-beta-propiothetin => Dimethyl sulfide + 3-Hydroxypropanoate. Reaction R13452. No gene is listed for this step.
Step 2: 3-Hydroxypropanoate <=> 3-Oxopropanoate (R13457). Catalysed by 3-hydroxypropionate dehydrogenase: MZO21_14780.
Step 3: 3-Oxopropanoate => Acetyl-CoA. 3-Oxopropanoate + CoA + NAD+ <=> Acetyl-CoA + CO2 + NADH + H+ (R00705, EC 1.2.1.18, 1.2.1.27). Catalysed by malonate-semialdehyde dehydrogenase (acetylating) / methylmalonate-semialdehyde dehydrogenase: MZO21_14775. Alternatively: 3-Oxopropanoate + CoA + NADP+ <=> Acetyl-CoA + CO2 + NADPH + H+ (R00706, EC 1.2.1.18). Catalysed by malonate-semialdehyde dehydrogenase (acetylating) / methylmalonate-semialdehyde dehydrogenase: MZO21_14775.

Further reactions:
- Propenoyl-CoA <=> 3-Hydroxypropionyl-CoA. 3-Hydroxypropionyl-CoA <=> Propenoyl-CoA + H2O (R03045, EC 4.2.1.17). Catalysed by 3-hydroxyacyl-CoA dehydrogenase / enoyl-CoA hydratase / 3-hydroxybutyryl-CoA epimerase: MZO21_09865; 3-hydroxyacyl-CoA dehydrogenase / enoyl-CoA hydratase / 3-hydroxybutyryl-CoA epimerase / enoyl-CoA isomerase: fadB (MZO21_11330).
- Propanoyl-CoA <=> Propionyladenylate. Propionyladenylate + CoA <=> AMP + Propanoyl-CoA (R00926, EC 6.2.1.1). Catalysed by acetyl-CoA synthetase: acs (MZO21_00720).
- Propionyladenylate <=> Propanoate. ATP + Propanoate <=> Diphosphate + Propionyladenylate (R01354, EC 6.2.1.1). Catalysed by acetyl-CoA synthetase: acs.
- Propanoyl phosphate <=> Propanoyl-CoA. Propanoyl-CoA + Orthophosphate <=> Propanoyl phosphate + CoA (R00921, EC 2.3.1.8). Catalysed by phosphate acetyltransferase: pta (MZO21_10630).
- Enzyme N6-(dihydrolipoyl)lysine => Enzyme N6-(lipoyl)lysine. Enzyme N6-(dihydrolipoyl)lysine + NAD+ <=> Enzyme N6-(lipoyl)lysine + NADH + H+ (R07618, EC 1.8.1.4). Catalysed by dihydrolipoyl dehydrogenase: MZO21_02235, lpdA (MZO21_09050).
- Propanoate <=> Propanoyl phosphate. ATP + Propanoate <=> ADP + Propanoyl phosphate (R01353, EC 2.7.2.1). Catalysed by acetate kinase: MZO21_10625.
- Acetyl-CoA => Malonyl-CoA. ATP + Acetyl-CoA + HCO3- <=> ADP + Orthophosphate + Malonyl-CoA (R00742, EC 6.4.1.2). Catalysed by acetyl-CoA carboxylase, biotin carboxylase subunit: accC (MZO21_05855); acetyl-CoA carboxylase carboxyl transferase subunit alpha: MZO21_02620; acetyl-CoA carboxylase carboxyl transferase subunit beta: accD (MZO21_10080); acetyl-CoA carboxylase biotin carboxyl carrier protein: accB (MZO21_05860).
- (S)-Methylmalonate semialdehyde => Propanoyl-CoA. (S)-Methylmalonate semialdehyde + CoA + NAD+ <=> Propanoyl-CoA + CO2 + NADH + H+ (R00935, EC 1.2.1.27). Catalysed by malonate-semialdehyde dehydrogenase (acetylating) / methylmalonate-semialdehyde dehydrogenase: MZO21_14775.
- Succinate <=> Succinyl-CoA. ATP + Succinate + CoA <=> ADP + Orthophosphate + Succinyl-CoA (R00405, EC 6.2.1.5). Catalysed by succinyl-CoA synthetase alpha subunit: sucD (MZO21_09040); succinyl-CoA synthetase beta subunit: sucC (MZO21_09045).

Compounds on the reference map, across all species:
Acetyl-CoA; Succinate; Thiamin diphosphate; Malonyl-CoA; Succinyl-CoA; beta-Alanine; Propanoyl-CoA; 2-Oxobutanoate; Glycerone phosphate; Propanoate; (S)-Lactate; 3-Oxopropanoate; (S)-Lactaldehyde; Propanal; Acrylic acid; Methylglyoxal; Propane-1,2-diol; (S)-Methylmalonyl-CoA; Propynoate; Lactoyl-CoA; Propenoyl-CoA; 3-Hydroxypropanoate; (R)-Methylmalonyl-CoA; Methylmalonate; 2-Methylcitrate; beta-Alanyl-CoA; Propanoyl phosphate; (Z)-But-2-ene-1,2,3-tricarboxylate; (2S,3R)-3-Hydroxybutane-1,2,3-tricarboxylate; Hydroxyacetone; 3-Hydroxypropionyl-CoA; Propane-1-ol; Propionyladenylate; 2-Hydroxybutanoic acid; 3-Oxopropionyl-CoA; (S)-Methylmalonate semialdehyde; Enzyme N6-(lipoyl)lysine; Enzyme N6-(dihydrolipoyl)lysine; 2-(alpha-Hydroxypropyl)thiamine diphosphate; Enzyme N6-(S-propyldihydrolipoyl)lysine; 2-Methyl-trans-aconitate

Modules complete in this genome:
- Methylcitrate cycle (M00982)

Related pathways:
- Glycolysis / Gluconeogenesis; Citrate cycle (TCA cycle); Glycine, serine and threonine metabolism; Cysteine and methionine metabolism; Valine, leucine and isoleucine degradation; beta-Alanine metabolism; Pyruvate metabolism; C5-Branched dibasic acid metabolism; Pantothenate and CoA biosynthesis
